S-adenosyl-L-methionine biosynthesis in Amazona guildingii

Class: Amino-acid biosynthesis. Proteins placed by automatic annotation (unreviewed entries).

Sub-pathway: S-adenosyl-L-methionine from L-methionine
Step 1 of 1: methionine adenosyltransferase (EC 2.5.1.6). Genes: Mat1a (AMAGUI_R05457, A0A7L0LVN8), Mat2a (AMAGUI_R11466, A0A7L0M2E3)
  L-methionine + ATP + H2O = S-adenosyl-L-methionine + phosphate + diphosphate [RHEA:21080]

Not placed at a step:
Other members. Genes: Mat2b (AMAGUI_R11318, A0A7L0MLP6)
